Vitamins and Cofactor Biosynthesis in Tetrasphaera jenkinsii Ben 74
Subsystem of EMBL GEMs Tetrasphaera jenkinsii Ben 74, a genome-scale metabolic model of Tetrasphaera jenkinsii Ben 74. It holds 3 reactions and 3 genes.
The model file names no subsystems; reactions are grouped by the subsystem or pathway that their identifiers have in BiGG, VMH, KEGG or MetaCyc, so a group may be only a fragment of its pathway.

1. Acyl Carrier Protein Synthase, EC 3.6.1.-
   CoA + H2O -> 2 H+ + Pantetheine 4'-phosphate + Adenosine 3',5'-bisphosphate  (cytosol)
   Genes: WP_084733628.1

2. 2C-methyl-D-erythritol 2,4 cyclodiphosphate dehydratase
   2-C-methyl-D-erythritol 2,4-cyclodiphosphate + H+ + Ferredoxin (reduced form 4:2) -> 1-hydroxy-2-methyl-2-(E)-butenyl 4-diphosphate + H2O + Ferredoxin (oxidized form 4:2)  (cytosol)
   Genes: WP_048544866.1

3. Phosphopantothenate-cysteine ligase, EC 6.3.2.5
   D-4'-Phosphopantothenate + CTP + L-Cysteine -> N-((R)-4-Phosphopantothenoyl)-L-cysteine + CDP + H+ + Phosphate  (cytosol)
   Genes: WP_048546364.1